# Photosynthesis > photophosphorylation > chlororespiration > NADH dehydrogenase-like (NDH) complex > subcomplex B > component PnsB5/NDH18

Organism: Dioscorea dumetorum
Source: MapMan bin assignment (PLAZA 5.0)

Genes assigned to this bin (1):
- DDU274G0531

Identifier: 1.1.8.1.3.5
Parent bin: Photosynthesis > photophosphorylation > chlororespiration > NADH dehydrogenase-like (NDH) complex > subcomplex B
